GMP biosynthesis in Segatella oulorum F0390

Class: Purine metabolism. Proteins placed by automatic annotation (unreviewed entries).

Sub-pathway: GMP from XMP (L-Gln route)
Step 1 of 1: GMP synthase (glutamine-hydrolyzing) (EC 6.3.5.2). Genes: guaA (HMPREF9431_00713, G1WA62)
  XMP + L-glutamine + ATP + H2O = GMP + L-glutamate + AMP + diphosphate + 2 H(+) [RHEA:11680]
